Tricarboxylic acid cycle in Geobacter argillaceus

Class: Carbohydrate metabolism. Proteins placed by automatic annotation (unreviewed entries).

Sub-pathway: isocitrate from oxaloacetate
Step 2 of 2: aconitate hydratase (EC 4.2.1.3); 2-methylisocitrate dehydratase (EC 4.2.1.99). Genes: JN12_01125 (A0A562W807)
  citrate = D-threo-isocitrate [RHEA:10336]
  (2S,3R)-3-hydroxybutane-1,2,3-tricarboxylate = 2-methyl-cis-aconitate + H2O [RHEA:17941]

Sub-pathway: succinate from succinyl-CoA (ligase route)
Step 1 of 1: succinate--CoA ligase (ADP-forming) (EC 6.2.1.5); succinate--CoA ligase (GDP-forming) (EC 6.2.1.4). Genes: sucD (JN12_02563, A0A562VK72), sucC (JN12_02564, A0A562VKP8), sucC (JN12_00426, A0A562WSA8), sucD (JN12_00427, A0A562WT65)
  succinate + ATP + CoA = succinyl-CoA + ADP + phosphate [RHEA:17661]
  GTP + succinate + CoA = succinyl-CoA + GDP + phosphate [RHEA:22120]

Not placed at a step:
Other members. Genes: JN12_03425 (A0A562V8W5)
